ecModel_batch_curated (Yeast-Species-GEMs, ec_Zygosaccharomyces_rouxii_GEM), a genome-scale metabolic model of Zygosaccharomyces rouxii: subsystems with one or two reactions

Atrazine degradation
- ATP + bicarbonate + urea -> ADP + H+ + phosphate + urea-1-carboxylic acid in the cytoplasm. urea carboxylase (EC 3.5.1.54, 6.3.4.6), encoded by C5DXZ3_ZYGRC.
- 3 H+ + H2O + urea-1-carboxylic acid -> 2 ammonium + 2 carbon dioxide in the cytoplasm. allophanate hydrolase (EC 3.5.1.54, 6.3.4.6), encoded by C5DXZ3_ZYGRC.

Various types of N-glycan biosynthesis
- beta-D-mannosyldiacetylchitobiosyldiphosphodolichol + GDP-alpha-D-mannose -> alpha-D-mannosyl-beta-D-mannosyldiacetylchitobiosyldiphosphodolichol + GDP + H+ in the Golgi. alpha 1,2-mannosyltransferase (EC 2.4.1.-), encoded by C5DV55_ZYGRC or C5DXZ6_ZYGRC or ZYRO0F08602g [C5DXX8_ZYGRC] or ZYRO0A02222g [C5DPC5_ZYGRC] or C5E417_ZYGRC.
- GDP-alpha-D-mannose + N,N'-diacetylchitobiosyldiphosphodolichol -> beta-D-mannosyldiacetylchitobiosyldiphosphodolichol + GDP in the cytoplasm. beta-1,4 mannosyltransferase (EC 2.4.1.142), encoded by C5DUF7_ZYGRC.

Other types of O-glycan biosynthesis
- beta-D-mannosyldiacetylchitobiosyldiphosphodolichol + GDP-alpha-D-mannose -> alpha-D-mannosyl-beta-D-mannosyldiacetylchitobiosyldiphosphodolichol + GDP + H+ in the Golgi. alpha 1,2-mannosyltransferase (EC 2.4.1.-), encoded by C5DV55_ZYGRC or C5DXZ6_ZYGRC or ZYRO0F08602g [C5DXX8_ZYGRC] or ZYRO0A02222g [C5DPC5_ZYGRC] or C5E417_ZYGRC.
- dolichyl D-mannosyl phosphate -> dolichyl phosphate + H+ + mannan in the endoplasmic reticulum. dolichyl-phosphate-mannose--protein mannosyltransferase (EC 2.4.1.109), encoded by (C5DVB0_ZYGRC and C5DQ12_ZYGRC) or (C5E0C9_ZYGRC and C5DQ12_ZYGRC) or C5DVB0_ZYGRC or C5DRJ2_ZYGRC or C5E0C9_ZYGRC or C5DQ12_ZYGRC.

Mannose type O-glycan biosynthesis
- dolichyl D-mannosyl phosphate -> dolichyl phosphate + H+ + mannan in the endoplasmic reticulum. dolichyl-phosphate-mannose--protein mannosyltransferase (EC 2.4.1.109), encoded by (C5DVB0_ZYGRC and C5DQ12_ZYGRC) or (C5E0C9_ZYGRC and C5DQ12_ZYGRC) or C5DVB0_ZYGRC or C5DRJ2_ZYGRC or C5E0C9_ZYGRC or C5DQ12_ZYGRC.

Carbapenem biosynthesis
- ATP + L-glutamate -> ADP + L-gamma-glutamyl phosphate in the cytoplasm. glutamate 5-kinase (EC 2.7.2.11), encoded by C5DU45_ZYGRC.
- H+ + L-gamma-glutamyl phosphate + NADPH -> L-glutamic 5-semialdehyde + NADP(+) + phosphate in the cytoplasm. glutamate-5-semialdehyde dehydrogenase (EC 1.2.1.41), encoded by C5DVA5_ZYGRC.

Sulfur relay system
- hydrogen peroxide [peroxisome] + TRX1 [peroxisome] + 2.9026e-07 prot_C5DVF3 [cytoplasm] + 2.9026e-07 prot_C5DX24 [cytoplasm] -> 2 H2O [peroxisome] + TRX1 disulphide [peroxisome]. hydrogen peroxide reductase (thioredoxin) (No1), encoded by ZYRO0F01650g [C5DX24_ZYGRC] and C5DVF3_ZYGRC.